Organism: Elaeis guineensis
Source: MapMan bin assignment (PLAZA 5.0)

Genes assigned to this bin (2):
- p5.00_sc00069_p0102
- p5.00_sc00291_p0025

MapMan bin: Protein homeostasis > proteolysis > threonine-type peptidase activities > T3-class gamma-glutamyl transpeptidase (GGT)
Identifier: 19.4.4.1
Parent bin: Protein homeostasis > proteolysis > threonine-type peptidase activities
